L-proline biosynthesis in Jeotgalibacillus alimentarius

Class: Amino-acid biosynthesis. Proteins placed by automatic annotation (unreviewed entries).

Sub-pathway: L-glutamate 5-semialdehyde from L-glutamate
Step 1 of 2: glutamate 5-kinase (EC 2.7.2.11). Genes: proB (KP77_19840, A0A0C2VXR8)
  L-glutamate + ATP = L-glutamyl 5-phosphate + ADP [RHEA:14877]
Step 2 of 2: glutamate-5-semialdehyde dehydrogenase (EC 1.2.1.41). Genes: proA (KP77_19850, A0A0C2S430)
  L-glutamate 5-semialdehyde + phosphate + NADP(+) = L-glutamyl 5-phosphate + NADPH + H(+) [RHEA:19541]

Sub-pathway: L-glutamate 5-semialdehyde from L-ornithine
Step 1 of 1: ornithine aminotransferase (EC 2.6.1.13). Genes: rocD (KP77_24430, A0A0C2R978)
  a 2-oxocarboxylate + L-ornithine = L-glutamate 5-semialdehyde + an L-alpha-amino acid [RHEA:13877]

Sub-pathway: L-proline from L-glutamate 5-semialdehyde
Step 1 of 1: pyrroline-5-carboxylate reductase (EC 1.5.1.2). Genes: proC (KP77_19830, A0A0C2VIR2), proC (KP77_22170, A0A0C2VX85)
  L-proline + NAD(+) = (S)-1-pyrroline-5-carboxylate + NADH + 2 H(+) [RHEA:14105]
  L-proline + NADP(+) = (S)-1-pyrroline-5-carboxylate + NADPH + 2 H(+) [RHEA:14109]
Step 1 of 1: pyrroline-5-carboxylate reductase (EC 1.5.1.2). Genes: proC (KP77_30590, A0A0C2VH75)
  L-proline + NADP(+) = (S)-1-pyrroline-5-carboxylate + NADPH + 2 H(+) [RHEA:14109]
  L-proline + NAD(+) = (S)-1-pyrroline-5-carboxylate + NADH + 2 H(+) [RHEA:14105]
